2819369.3 (emmamglass/ProbioticsAndWomensHealth), a genome-scale metabolic model of Capnocytophaga bilenii: subsystems with one or two reactions
The model file names no subsystems; reactions are grouped by the subsystem or pathway that their identifiers have in BiGG, VMH, KEGG or MetaCyc, so a group may be only a fragment of its pathway.
Identifiers like mare:EJ994_14175 are KEGG genes, often of other species, which seem to stand in for this genome's matching genes.

Sesquiterpenoid and triterpenoid biosynthesis
- Supraene + H2O => 22-Hopanol in the cytosol. squalene mutase (cyclizing) (EC 4.2.1.129), encoded by mare:EJ994_14175.
- Supraene => Diploptene in the cytosol. squalene mutase (cyclizing) (EC 5.4.99.17), encoded by mare:EJ994_14175.

superpathway of (Kdo)2-lipid A biosynthesis
- D-Ribulose5-phosphate <=> D-Arabinose5-phosphate in the cytosol. D-Arabinose-5-Phosphate Aldose-Ketose-Isomerase (EC 5.3.1.13), encoded by cspu:CGC55_00385.

Biosynthesis of ansamycins
- ribose-5-phosphate + Aminofructose 6-phosphate <=> Iminoerythrose 4-phosphate + Sedoheptulose7-phosphate in the cytosol. 1-deoxy-1-imino-D-erythrose 4-phosphate synthase (EC 2.2.1.1), encoded by capf:FOC45_03445 or capf:FOC45_05010.

Carbon fixation in photosynthetic organisms
- D-fructose-6-phosphate + Glyceraldehyde3-phosphate <=> D-Erythrose4-phosphate + D-Xylulose5-phosphate in the cytosol. Transketolase, Putative (EC 2.2.1.1), encoded by capf:FOC45_03445 or capf:FOC45_05010.
- Glycerone-phosphate + D-Erythrose4-phosphate <=> Sedoheptulose 1,7-bisphosphate in the cytosol. Sedoheptulose 1,7-Bisphosphate D-Glyceraldehyde-3-Phosphate-Lyase (EC 4.1.2.-, 4.1.2.13), encoded by col:AM608_08305 or capn:CBG49_09725.

Chloroalkane and chloroalkene degradation
- Ethyne + H2O + ATP + H+ + Reducedferredoxin <=> Ethylene + ADP + Phosphate + Oxidizedferredoxin in the cytosol. Reduced Ferredoxin:Acetylene Oxidoreductase (Atp-Hydrolysing) (EC 1.18.6.1), encoded by mvn:Mevan_1152 or mae:Maeo_0506 or csq:CSCA_0915.

molybdenum cofactor biosynthesis
- Molybdopterin + ATP <=> 5'-O-{[({[(5aR,8R,9aR)-2-amino-4-oxo-6-sulfanyl-7-sulfido-3,5,5a,8,9a,10-hexahydro-4H-pyrano[3,2-g]pteridin-8-yl]methoxy}phosphinato)oxy]phosphinato}adenosine + PPi in the cytosol. ATP:molybdopterin adenylyltransferase (EC 2.7.7.75), encoded by geo:Geob_3732.
- Molybdate + 5'-O-{[({[(5aR,8R,9aR)-2-amino-4-oxo-6-sulfanyl-7-sulfido-3,5,5a,8,9a,10-hexahydro-4H-pyrano[3,2-g]pteridin-8-yl]methoxy}phosphinato)oxy]phosphinato}adenosine + H+ <=> Mo-molybdopterin + H2O + AMP in the cytosol. Adenylyl-Molybdopterin:Molybdate Molybdate Transferase (Amp-Forming) (EC 2.10.1.1), encoded by aai:AARI_04680 or capf:FOC45_06380 or dsa:Desal_3184 or iva:Isova_2221.

beta-Alanine metabolism
- L-Aspartate + H+ => beta-Alanine + CO2 in the cytosol. L-Aspartate 1-Carboxy-Lyase (Beta-Alanine-Forming) (EC 4.1.1.11, 4.1.1.15), encoded by capn:CBG49_09530.
- Pantoate + ATP + beta-Alanine => PAN + PPi + AMP + 2 H+ in the cytosol. Pantoate:Beta-Alanine Ligase (Amp-Forming) (EC 6.3.2.1), encoded by capn:CBG49_12525.

Arachidonic acid metabolism
- 15(S)-HPETE + 2 GSH => Oxidized glutathione + 15(S)-HETE + H2O in the cytosol. Glutathione: 15-HPETE oxidoreductase (EC 1.11.1.9), encoded by col:AM608_04750.
- 5(S)-HPETE + 2 GSH => 5-HETE + H2O + Oxidized glutathione in the cytosol. Glutathione: 5-HPETE oxidoreductase (EC 1.11.1.9), encoded by col:AM608_04750.

D-Alanine metabolism
- L-Alanine <=> D-Alanine in the cytosol. ALAR (EC 5.1.1.1), encoded by clk:CGC53_00155.
- ATP + 2 D-Alanine => ADP + Phosphate + H+ + Ala-Ala in the cytosol. ALAALAr (EC 6.3.2.4), encoded by cspu:CGC55_04300.

N-Glycan biosynthesis
- GDP-mannose + Dolichyl phosphate + H+ <=> Dolichyl phosphate D-mannose + GDP in the cytosol. GDPmannose:dolichyl-phosphate O-beta-D-mannosyltransferase (EC 2.4.1.83), encoded by fnu:FN1094 or bsol:FSW04_22570 or mag:amb1082 or clk:CGC53_09365.

C5-Branched dibasic acid metabolism
- Itaconate + ATP + CoA <=> Itaconyl-CoA + ADP + Phosphate in the cytosol. Itaconate--CoA ligase (ADP-forming) (EC 6.2.1.5), encoded by cspu:CGC55_12870 or coc:Coch_0060.

Phenylpropanoid biosynthesis
- beta-D-Glucosyl-2-coumarinate + H2O <=> beta-D-Glucose + 2-Coumarinate in the cytosol. Beta-D-Glucosyl-2-Coumarinate Glucohydrolase (EC 3.2.1.21), encoded by bfs:BF9343_2818 or cspu:CGC55_12170.
- 5-Hydroxyferuloyl-CoA + S-Adenosyl-L-methionine <=> Sinapoyl-CoA + S-Adenosyl-homocysteine + H+ in the cytosol. S-Adenosyl-L-Methionine:Caffeoyl-Coa 3-O-Methyltransferase (EC 2.1.1.104), encoded by clk:CGC53_11025.

Glycosphingolipid biosynthesis - ganglio series
- GM2 + H2O <=> N-Acetyl-beta-D-galactosamine + GM3 in the cytosol. N-Acetyl-D-galactosaminyl-(N-acetylneuraminyl)-D-galactosyl-D- glucosylceramide N-acetylhexosaminohydrolase (EC 3.2.1.52), encoded by col:AM608_03905 or pfus:ADJ77_04110 or gdj:Gdia_1396 or aswu:HUW51_05890 or clk:CGC53_07235.

Lipoic acid metabolism
- Apoprotein + Octanoyl-ACP <=> Protein N6-(octanoyl)lysine + H+ + ACP in the cytosol. octanoyl-[acp]:protein N6-octanoyltransferase (EC 2.3.1.181), encoded by chg:AXF12_11650 or pah:Poras_1205.

nylon-6 oligomer degradation
- N-(6-Aminohexanoyl)-6-aminohexanoate + H2O <=> 2 Epsilcapramine in the cytosol. N-(6-Aminohexanoyl)-6-aminohexanoate amidohydrolase (EC 3.5.1.46), encoded by ag:BAA05087.

Biosynthesis of unsaturated fatty acids
- 3-Oxostearoyl-CoA + NADPH + H+ <=> 3-Hydroxystearoyl-CoA + NADP in the cytosol. rxn07573 (EC 1.1.1.-), encoded by ccc:G157_02160 or capn:CBG49_12505 or kos:KORDIASMS9_00168 or clk:CGC53_04975.

Tyrosine metabolism
- L-Dopa + O2 => 4-(L-Alanin-3-yl)-2-hydroxy-cis,cis-muconate 6-semialdehyde + H+ in the cytosol. 3,4-Dihydroxy-L-Phenylalanine:Oxygen 4,5-Oxidoreductase (Recyclizing) (EC 1.13.11.-, 1.13.11.29), encoded by mtv:RVBD_0781 or fva:FV113G1_15390.
- 3-Fumarylpyruvate + H2O => Pyruvate + H+ + Fumarate in the cytosol. 3-Fumarylpyruvate Fumarylhydrolase (EC 3.7.1.-, 3.7.1.20, 3.7.1.5), encoded by sdj:NCTC13534_04674.

superpathway of seleno-compound metabolism
- O-Acetyl-L-serine + Selenide <=> Selenocysteine + Acetate in the cytosol. O3-Acetyl-L-serine acetate-lyase (adding hydrogen sulfide) (EC 2.5.1.47), encoded by pfla:Pflav_073950 or capn:CBG49_10945.

enterobacterial common antigen biosynthesis
- UDP-N-acetylglucosamine + Undecaprenylphosphate <=> Undecaprenyl diphospho N-acetyl-glucosamine + UMP in the cytosol. Udp-N-Acetyl-D-Glucosamine:Undecaprenyl-Phosphate N-Acetyl-D-Glucosamine Phosphotransferase (EC 2.7.8.33), encoded by capf:FOC45_01690.

Kdo transfer to lipid IVA III (Chlamydia)
- CMP-KDO + kdo2-lipid iva <=> Kdo3-lipid IVA + CMP + H+ in the cytosol. Cmp-3-Deoxy-D-Manno-Oct-2-Ulosonate:(Kdo)2-Lipid Iva 3-Deoxy-D-Manno-Oct-2-Ulosonate Transferase [(2->8) Glycosidic Bond-Forming] (EC 2.4.99.14), encoded by hhl:Halha_2401 or cspu:CGC55_06890.

Fatty Acid Degradation
- Butyryl-CoA + FAD <=> Crotonyl-CoA + FADH2 in the cytosol. Butanoyl-CoA:oxygen 2-oxidoreductase (EC 1.3.3.6, 1.3.8.1, 1.3.99.-), encoded by fnu:FN1424 or gaa:HX109_08920.

fatty acid beta-oxidation II (peroxisome)
- Hexanoyl-CoA + O2 => (2E)-Hexenoyl-CoA + H2O2 in the cytosol. Acyl-Coa Oxidase (EC 1.3.3.6), encoded by fnu:FN1424 or gaa:HX109_08920.

Pentose and glucuronate interconversions
- L-ribulose-5-phosphate <=> D-Xylulose5-phosphate in the cytosol. L-ribulose-5-phosphate 4-epimerase (EC 5.1.3.4), encoded by myr:MYRA21_3191.

lactose degradation II
- 3-Ketolactose + H2O <=> 3-Keto-beta-D-galactose + beta-D-Glucose in the cytosol. 3-Ketolactose Hydrolase (EC 3.2.1.23), encoded by clk:CGC53_04860 or alus:STSP2_02529 or clk:CGC53_05385 or sur:STAUR_1759.

Geraniol degradation
- 3-Hydroxy-3-(4-methylpent-3-en-1-yl)glutaryl-CoA <=> 7-Methyl-3-oxo-6-octenoyl-CoA + Acetate in the cytosol. 3-Hydroxy-3-(4-Methylpent-3-En-1-Yl)Glutaryl-Coa Acetate-Lyase (7-Methyl-3-Oxooct-6-Enoyl-Coa-Forming) (EC 4.1.3.26, 4.1.3.4), encoded by csto:CGC58_01795.

Synthesis and degradation of ketone bodies
- HMG-CoA => Acetoacetate + Acetyl-CoA in the cytosol. Hydroxymethylglutaryl Coenzyme A Lyase (EC 4.1.3.4), encoded by csto:CGC58_01795.

pyruvate fermentation to acetate and lactate I
- NAD + CoA + Pyruvate <=> NADH + CO2 + Acetyl-CoA in the cytosol. Pyruvate Dehydrogenase (EC 1.2.1.-, 1.2.1.M10, 1.2.4.1), encoded by cspu:CGC55_02145 or col:AM608_03405 or clk:CGC53_00870 or capn:CBG49_03050 or capn:CBG49_10145.

superpathway of cytosolic glycolysis (plants), pyruvate dehydrogenase and TCA cycle
- NAD + CoA + 2-Oxoglutarate <=> NADH + CO2 + Succinyl-CoA in the cytosol. 2-Oxoglutarate dehydrogenase complex (EC 1.2.1.M9, 1.2.4.2, 1.8.1.4), encoded by col:AM608_03405 or capf:FOC45_08415 or clk:CGC53_02660 or capn:CBG49_10145 or capf:FOC45_02505.

cyanate degradation
- H+ + H2CO3 <=> H2O + CO2 in the cytosol. Carbonic acid hydro-lyase (EC 4.2.1.1), encoded by col:AM608_09535.

Fluorobenzoate degradation
- 5-Fluoromuconolactone + H2O <=> F- + 2 H+ + Maleylacetate in the cytosol. 5-fluoromuconolactone lactonohydrolase (EC 3.1.1.45), encoded by thc:TCCBUS3UF1_17280.
- 4-Fluoromuconolactone + H2O <=> 2 H+ + F- + Maleylacetate in the cytosol. 4-fluoromuconolactone lactonohydrolase (EC 3.1.1.45), encoded by thc:TCCBUS3UF1_17280.

Biosynthesis of type II polyketide backbone
- 3,5,7,9,11,13,15-Heptaoxo-hexadecanoyl-[acp] <=> 7,9,12-Octaketide intermediate 1 in the cytosol. R09259, encoded by svi:Svir_33710.

Inositol phosphate metabolism
- scyllo-Inositol + NADP <=> 2-Inosose + NADPH + H+ in the cytosol. scyllo-inositol:NADP+ oxidoreductase (EC 1.1.1.-, 1.1.1.371), encoded by cspu:CGC55_13150.
- scyllo-Inositol + NAD <=> NADH + H+ + 2-Inosose in the cytosol. Scyllo-Inositol:Nad+ Oxidoreductase (EC 1.1.1.-, 1.1.1.370), encoded by bkw:BkAM31D_22510.

Butanoate metabolism
- 4-Hydroxybutanoate + Acetyl-CoA <=> 4-Hydroxybutyryl-CoA + Acetate in the cytosol. RXN-8889 (EC 2.8.3.-), encoded by ial:IALB_2182.

Styrene degradation
- Acrylamide + H2O => Acrylate + NH3 in the cytosol. Acrylamidase (EC 3.5.1.4), encoded by lagg:B0E33_10030.
- 3-Vinylcatechol + O2 => 2-Hydroxy-6-oxoocta-2,4,7-trienoate + H+ in the cytosol. rxn03704 (EC 1.13.11.2), encoded by sdj:NCTC13534_00262.

Aminobenzoate degradation
- Benzamide + H2O => Benzoate + NH3 in the cytosol. Acylamide aminohydrolase (EC 3.5.1.4), encoded by lagg:B0E33_10030.
- Vanillin + H2O + NAD <=> Vanillate + NADH + 2 H+ in the cytosol. vanillin:NAD oxidoreductase (EC 1.2.1.67), encoded by phr:C6569_00880.

Polyketide sugar unit biosynthesis
- dTDP-3-oxo-4,6-dideoxy-D-glucose + L-Glutamate <=> dTDP-3-amino-3,4,6-trideoxy-D-glucose + 2-Oxoglutarate in the cytosol. Dtdp-3-Amino-3,4,6-Trideoxy-D-Glucose:2-Oxoglutarate Aminotransferase (EC 2.6.1.-), encoded by ag:AAC68680.

Ascorbate and aldarate metabolism
- L-Ascorbate 6-phosphate + H2O <=> 3-keto-L-gulonate-6-phosphate in the cytosol. L-ascorbate 6-phosphate lactonase (EC 3.1.1.-), encoded by ppsc:EHS13_25365.

Histidine metabolism
- L-Histidine => Urocanate + NH3 in the cytosol. L-Histidine Ammonia-Lyase (Urocanate-Forming) (EC 4.3.1.3), encoded by cspu:CGC55_10020 or coc:Coch_1047.
- Formamide + L-Glutamate => N-Formimino-L-glutamate + H2O in the cytosol. N-Formimino-L-glutamate formiminohydrolase (EC 3.5.3.8), encoded by gaa:HX109_03310.

Xylene degradation
- 4-Methylcatechol + O2 => 2-Hydroxy-5-methyl-cis,cis-muconic semialdehyde + H+ in the cytosol. 4-Methylcatechol:oxygen 2,3-oxidoreductase(decyclizing) (EC 1.13.11.2), encoded by sdj:NCTC13534_00262.
- O2 + 3-Methylcatechol => 2-Hydroxy-6-oxo-hept-2,4-dienoate + H+ in the cytosol. 3-Methylcatechol:oxygen 2,3-oxidoreductase(decyclizing) (EC 1.13.11.2), encoded by sdj:NCTC13534_00262.

pyoverdine I biosynthesis
- 2 N5-formyl-N5-hydroxy-L-ornithine + L-2,4-Diaminobutyrate + L-Glutamate + L-Lysine + L-Arginine + 2 L-Serine + L-Tyrosine + 2 L-Threonine <=> ferribactin + 12 H2O in the cytosol. RXN-11126, no gene assigned.
- 11 ATP + L-Glutamate + L-Lysine + L-Arginine + 2 L-Serine + L-Tyrosine + 2 L-Threonine + L-2,4-Diaminobutyrate + 2 N5-formyl-N5-hydroxy-L-ornithine <=> H2O + 11 PPi + 11 AMP + 22 H+ + ferribactin in the cytosol. rxn42091_c, no gene assigned.

L-methionine biosynthesis IV (archaea)
- 3 H+ + H2S + L-Aspartate4-semialdehyde + 2 Reduced-ferredoxins <=> H2O + Homocysteine + 2 Oxidized-ferredoxins in the cytosol. rxn41427_c (EC 2.8.1.m), no gene assigned.

nitrogen fixation II (flavodoxin)
- 6 Reduced-flavodoxins + H2O + ATP + 7 H+ + N2 <=> 6 Oxidized-flavodoxins + ADP + Phosphate + 2 NH3 in the cytosol. Reduced Flavodoxin:Dinitrogen Oxidoreductase (Atp-Hydrolysing) (EC 1.19.6.1), no gene assigned.

L-lysine biosynthesis I
- Pyruvate + L-Aspartate4-semialdehyde => Dihydrodipicolinate + 2 H2O + H+ in the cytosol. L-Aspartate-4-Semialdehyde Hydro-Lyase (Adding Pyruvate And Cyclizing) (EC 4.2.1.52), no gene assigned.

assimilatory sulfate reduction II
- 3 H2O + H2S + 6 Oxidized-ferredoxins <=> 6 H+ + Sulfite + 6 Reduced-ferredoxins in the cytosol. SULFITE-REDUCTASE-FERREDOXIN-RXN (EC 1.8.7.1), no gene assigned.

L-proline biosynthesis II (from arginine)
- H2O + 2 H+ + Citrulline <=> CO2 + NH3 + Ornithine in the cytosol. L-Citrulline N5-carbamoyldihydrolase (EC 3.5.1.20), no gene assigned.

superpathway of fatty acid biosynthesis initiation (E. coli)
- Malonyl-acyl-carrierprotein- <=> CO2 + Acetyl-ACP in the cytosol. MALONYL-ACPDECARBOX-RXN (EC 2.3.1.-, 2.3.1.41, 4.1.1.-), no gene assigned.

iron reduction and absorption
- 2 Fe2+ [extracellular] <=> 2 Fe2+ [cytosol]. RXN-9458.ce, no gene assigned.

Valine, leucine and isoleucine biosynthesis
- Pyruvate + H+ + 2-Oxobutyrate <=> CO2 + 2-Aceto-2-hydroxybutanoate in the cytosol. Pyruvate:2-Oxobutanoate Acetaldehydetransferase (Decarboxylating) (EC 2.2.1.6), no gene assigned.

1,3-propanediol biosynthesis (engineered)
- D-Glucose [extracellular] + H+ [extracellular] <=> D-Glucose [cytosol] + H+ [cytosol]. D-glucose transport in via proton symport, no gene assigned.

hydrogen production I
- NAD + 2 H2 + 2 Oxidized-ferredoxins <=> NADH + 3 H+ + 2 Reduced-ferredoxins in the cytosol. bifurcating [FeFe] hydrogenase (EC 1.12.1.4), no gene assigned.